Central Metabolism in Clostridium puniceum DSM 2619
Subsystem of EMBL GEMs Clostridium puniceum DSM 2619, a genome-scale metabolic model of Clostridium puniceum DSM 2619. It holds 3 reactions and 5 genes.
The model file names no subsystems; reactions are grouped by the subsystem or pathway that their identifiers have in BiGG, VMH, KEGG or MetaCyc, so a group may be only a fragment of its pathway.

- Myo-Inositol + Nicotinamide adenine dinucleotide → H+ + Nicotinamide adenine dinucleotide - reduced + 2-Inosose in the cytosol. Inositol 2-dehydrogenase (EC 1.1.1.18), encoded by WP_077847505.1.
- Acetoacetate + Succinyl-CoA → Acetoacetyl-CoA + Succinate in the cytosol. 3-oxoacid CoA-transferase (Succinyl-CoA: acetoacetate) (EC 2.8.3.5), encoded by WP_077846845.1 or (WP_077848644.1 and WP_077848645.1).
- ATP + Phosphate + Pyruvate → AMP + H+ + Phosphoenolpyruvate + Diphosphate in the cytosol. Pyruvate,phosphate dikinase. (EC 2.7.9.1), encoded by WP_077848552.1.